TRNA-queuosine biosynthesis in Psychrobacter arcticus 273-4

Class: tRNA modification. Proteins placed by automatic annotation (unreviewed entries).

Member: epoxyqueuosine reductase (EC 1.17.99.6). Genes: queG (Psyc_0524, Q4FUC1)
  epoxyqueuosine(34) in tRNA + AH2 = queuosine(34) in tRNA + A + H2O [RHEA:32159]
